One subsystem of EMBL GEMs Legionella norrlandica LEGN, a genome-scale metabolic model of Legionella norrlandica LEGN: 3 reactions and 1 gene.
The model file names no subsystems; reactions are grouped by the subsystem or pathway that their identifiers have in BiGG, VMH, KEGG or MetaCyc, so a group may be only a fragment of its pathway.

- Betaine aldehyde + H2O + NAD+ → Glycine betaine + 2 H+ + NADH in the cytosol. Betaine-aldehyde dehydrogenase (EC 1.2.1.8), encoded by WP_035887294.1.
- Glycine betaine + L-Homocysteine → L-Methionine + N,N-Dimethylglycine in the cytosol. Betaine-homocysteine S-methyltransferase (EC 2.1.1.5), no gene assigned.
- FAD + H2O + N,N-Dimethylglycine ⇌ FADH2 + Formaldehyde + Sarcosine in the cytosol. DMGDH, no gene assigned.

Subsystem: Glycine, serine and threonine metabolism